Organism: Georgenia ruanii. Proteins placed by automatic annotation (unreviewed entries).

Sub-pathway: L-serine from 3-phospho-D-glycerate
Step 1 of 3: phosphoglycerate dehydrogenase (EC 1.1.1.95); 2-oxoglutarate reductase (EC 1.1.1.399). Genes: serA (GB882_00070, A0A7J9UTG2)
  (2R)-3-phosphoglycerate + NAD(+) = 3-phosphooxypyruvate + NADH + H(+) [RHEA:12641]
  (R)-2-hydroxyglutarate + NAD(+) = 2-oxoglutarate + NADH + H(+) [RHEA:49612]
Step 2 of 3: phosphoserine transaminase (EC 2.6.1.52). Genes: GB882_11410 (A0A7J9UXB8)
  O-phospho-L-serine + 2-oxoglutarate = 3-phosphooxypyruvate + L-glutamate [RHEA:14329]
  4-(phosphooxy)-L-threonine + 2-oxoglutarate = (R)-3-hydroxy-2-oxo-4-phosphooxybutanoate + L-glutamate [RHEA:16573]
Step 3 of 3: phosphoserine phosphatase (EC 3.1.3.3). Genes: serB (GB882_15260, A0A7J9V018)
  O-phospho-L-serine + H2O = L-serine + phosphate [RHEA:21208]
  O-phospho-D-serine + H2O = D-serine + phosphate [RHEA:24873]

Pathway: L-serine biosynthesis (amino-acid biosynthesis) in Georgenia ruanii.
